Clusters of the STRING functional association network
Organism: Erythranthe guttata
Each line gives the genes, then the name.

A0A022PV49, A0A022Q2E4, A0A022QK54, A0A022QNL4, A0A022RK26 -> Mixed, incl. Non-specific lipid-transfer protein type 2, and MORF/ORRM1/DAG-like
A0A022Q9K4, A0A022QC14, A0A022QMN0, A0A022QQF5, A0A022QUB6, A0A022QUJ6, A0A022QZ18, A0A022RI30, A0A022RP05, A0A022RYR1, A0A022RZ02 -> Mostly uncharacterized, incl. SAM domain (Sterile alpha motif), and BKI1/Probable membrane-associated kinase regulator 1/3/4
A0A022QMN0, A0A022QUJ6, A0A022RI30, A0A022RP05, A0A022RYR1 -> Mixed, incl. Domain of unknown function DUF4408, and Ino80 complex
A0A022QEU1, A0A022QKF4, A0A022QTF7, A0A022RLC9, A0A022RQZ1 -> Reproduction, and Pectate lyase activity
A0A022Q7J3, A0A022QHU2, A0A022QIL5, A0A022RQM7, A0A022RXN3 -> Mixed, incl. Protein of unknown function (DUF642), and Heavy metal binding protein HIPP-like
A0A022PQX5, A0A022QEV1, A0A022R135, A0A022R5L0, A0A022RPN6 -> Mixed, incl. Hydrogen peroxide mediated signaling pathway, and Lipid-binding
A0A022PRQ2, A0A022PVW6, A0A022Q8A0, A0A022Q909, A0A022Q9I0, A0A022QAG4, A0A022QIJ6, A0A022QIQ6, A0A022QMX5, A0A022QPE1, A0A022QS76, A0A022QT77, A0A022QTP2, A0A022QUC0, A0A022QUJ1, A0A022QZQ0, A0A022R282, A0A022R363, A0A022R6N4, A0A022RDK6, A0A022RE27, A0A022RN21, A0A022RP64, A0A022RPU8, A0A022RPZ9, A0A022RTT2, A0A022RVR5, A0A022RVV2, A0A022RVY0 -> Mostly uncharacterized, incl. Transcription factor IBH1-like, bHLH domain, and Protein BIC
A0A022PRQ2, A0A022PVW6, A0A022Q8A0, A0A022Q909, A0A022Q9I0, A0A022QAG4, A0A022QIJ6, A0A022QMX5, A0A022QPE1, A0A022QT77, A0A022QTP2, A0A022QUC0, A0A022QUJ1, A0A022QZQ0, A0A022R282, A0A022R363, A0A022RDK6, A0A022RE27, A0A022RN21, A0A022RPU8, A0A022RPZ9, A0A022RTT2, A0A022RVR5, A0A022RVV2 -> Mostly uncharacterized, incl. Transcription factor IBH1-like, bHLH domain, and Protein BIC
A0A022PRQ2, A0A022Q8A0, A0A022QAG4, A0A022QIJ6, A0A022QMX5, A0A022QTP2, A0A022QUC0, A0A022QUJ1, A0A022R282, A0A022R363, A0A022RDK6, A0A022RE27, A0A022RN21, A0A022RPU8, A0A022RPZ9 -> Mostly uncharacterized, incl. Protein BIC, and Transcription factor PRE
A0A022QIJ6, A0A022QTP2, A0A022QUC0, A0A022R363, A0A022RDK6, A0A022RPZ9 -> Mixed, incl. Transcription factor PRE, and Transcription factor IBH1-like, bHLH domain
A0A022QMX5, A0A022R282, A0A022RE27, A0A022RN21, A0A022RPU8 -> Mixed, incl. Protein BIC, and Nuclear migration along microfilament
A0A022PVW6, A0A022Q909, A0A022QPE1, A0A022QT77, A0A022QZQ0 -> Mixed, incl. Fantastic Four domain, and Transcription factor IBH1-like, bHLH domain
A0A022QIQ6, A0A022QS76, A0A022R6N4, A0A022RP64, A0A022RVY0 -> Mixed, incl. MORF/ORRM1/DAG-like, and Plant protein of unknown function
A0A022PRP0, A0A022PUD0, A0A022PX67, A0A022Q0E5, A0A022Q286, A0A022Q940, A0A022QCY0, A0A022QJQ4, A0A022QK46, A0A022QRD4, A0A022R191, A0A022R236, A0A022RLQ6, A0A022RMV6, A0A022RQP9, A0A022RRE1, A0A022RTU4 -> Mostly uncharacterized, incl. Fasciclin-like arabinogalactan protein, and Protein ROH1-like
A0A022PUD0, A0A022PX67, A0A022Q0E5, A0A022Q286, A0A022Q940, A0A022QJQ4, A0A022QK46, A0A022QRD4, A0A022RLQ6, A0A022RTU4 -> Mixed, incl. Fasciclin domain, and Phloem protein 2
A0A022Q286, A0A022QJQ4, A0A022QK46, A0A022RLQ6, A0A022RTU4 -> Mixed, incl. Fasciclin domain, and Late embryogenesis abundant protein
A0A022QCY0, A0A022R191, A0A022R236, A0A022RMV6, A0A022RQP9 -> Mixed, incl. Fasciclin-like arabinogalactan protein, and Late embryogenesis abundant protein
A0A022Q6S9, A0A022Q8V7, A0A022Q9W5, A0A022QN65, A0A022QP21, A0A022QU52, A0A022QVL5, A0A022QY23, A0A022QZS1, A0A022RFE3, A0A022RNM4, A0A022RPT3, A0A022RQ03, A0A022RW19, A0A022RX05, A0A022RYB5 -> Mostly uncharacterized, incl. BKI1/Probable membrane-associated kinase regulator 1/3/4, and Domain of unknown function DUF4408
A0A022Q8V7, A0A022Q9W5, A0A022QN65, A0A022QP21, A0A022QU52, A0A022QY23, A0A022RNM4, A0A022RW19, A0A022RX05, A0A022RYB5 -> Mixed, incl. BKI1/Probable membrane-associated kinase regulator 1/3/4, and Domain of unknown function DUF4408
A0A022QN65, A0A022QU52, A0A022RNM4, A0A022RW19, A0A022RYB5 -> Mixed, incl. BKI1/Probable membrane-associated kinase regulator 1/3/4, and Domain of unknown function DUF4408
A0A022Q6S9, A0A022QVL5, A0A022QZS1, A0A022RFE3, A0A022RPT3, A0A022RQ03 -> Mixed, incl. Receptor-like protein kinase FERONIA-like, and Epidermal growth factor-like domain.
A0A022PSB2, A0A022PVF0, A0A022PXK7, A0A022PZ73, A0A022Q4U4, A0A022Q7Y6, A0A022QFG8, A0A022QGJ8, A0A022QHH0, A0A022QIB0, A0A022QKX4, A0A022R5A5, A0A022RA44, A0A022RB16, A0A022RCE9, A0A022RE31, A0A022RFK8, A0A022RJX9, A0A022RKN0, A0A022RM73, A0A022RN96, A0A022RR43, A0A022RSC9, A0A022RSP7, A0A022RSQ1, A0A022S2P4, A0A022S333 -> Mixed, incl. Plant protein of unknown function, and Heavy metal-associated isoprenylated plant protein 47
A0A022PVF0, A0A022PXK7, A0A022PZ73, A0A022Q4U4, A0A022Q7Y6, A0A022QGJ8, A0A022QHH0, A0A022QIB0, A0A022QKX4, A0A022RA44, A0A022RB16, A0A022RCE9, A0A022RFK8, A0A022RN96, A0A022RR43, A0A022RSC9, A0A022RSP7, A0A022RSQ1, A0A022S2P4, A0A022S333 -> Mixed, incl. Heavy metal-associated isoprenylated plant protein 47, and Protein localization to endoplasmic reticulum exit site
A0A022PXK7, A0A022PZ73, A0A022Q4U4, A0A022Q7Y6, A0A022QIB0, A0A022QKX4, A0A022RA44, A0A022RCE9, A0A022RR43, A0A022RSC9, A0A022S2P4, A0A022S333 -> Mixed, incl. Heavy metal-associated isoprenylated plant protein 47, and Protein localization to endoplasmic reticulum exit site
A0A022PXK7, A0A022Q4U4, A0A022Q7Y6, A0A022QIB0, A0A022QKX4, A0A022RSC9, A0A022S2P4 -> Mixed, incl. Heavy metal-associated isoprenylated plant protein 47, and Protein localization to endoplasmic reticulum exit site
A0A022PVF0, A0A022QHH0, A0A022RFK8, A0A022RSP7, A0A022RSQ1 -> Mixed, incl. Protein of unknown function, DUF573, and Plant protein of unknown function
A0A022PSB2, A0A022QFG8, A0A022R5A5, A0A022RE31, A0A022RJX9, A0A022RKN0, A0A022RM73 -> Mixed, incl. Heavy metal-associated isoprenylated plant protein 16/46, and Developmental regulator, ULTRAPETALA
A0A022PN65, A0A022PPG4, A0A022PPI6, A0A022PQ71, A0A022PS95, A0A022PTN5, A0A022PTP6, A0A022Q4H6, A0A022QAM3, A0A022QBM1, A0A022R528, A0A022RCL9, A0A022RKK5, A0A022RLB7, A0A022RUW6, A0A022RXV5, A0A022RYJ5 -> Polygalacturonase activity, and Arabinose metabolic process
A0A022PN65, A0A022PPI6, A0A022PQ71, A0A022PTN5, A0A022PTP6, A0A022Q4H6, A0A022QBM1, A0A022R528, A0A022RKK5, A0A022RUW6, A0A022RYJ5 -> Parallel beta-helix repeat, and Arabinose metabolic process
A0A022Q0U3, A0A022QFP1, A0A022RG93, A0A022RXV9, A0A022S112 -> Mixed, incl. UV-B-induced protein At3g17800-like, and Protein of unknown function DUF761, plant
A0A022PUJ4, A0A022QBR9, A0A022QHE7, A0A022QIY4, A0A022QN62, A0A022R8G5, A0A022RFE0 -> Mixed, incl. Pectin methyltransferase CGR2/3, and Proton-transporting ATP synthase complex, coupling factor F(o)
A0A022PN65, A0A022PPI6, A0A022QBM1, A0A022RKK5, A0A022RYJ5 -> Parallel beta-helix repeat, and Plant invertase/pectin methylesterase inhibitor
A0A022PNA5, A0A022Q2X2, A0A022Q4V6, A0A022QGX8, A0A022QSD5, A0A022QUK1, A0A022QVG2, A0A022QZM0, A0A022RG09, A0A022RR46, A0A022RX50 -> Mixed, incl. mTERF, and F-box domain
A0A022QGX8, A0A022QSD5, A0A022QUK1, A0A022QVG2, A0A022QZM0, A0A022RR46 -> Mixed, incl. mTERF, and FBD
A0A022PTX0, A0A022PUU6, A0A022Q931, A0A022QFZ0, A0A022R2W9, A0A022R4N7, A0A022RT58 -> Mixed, incl. CRS1 / YhbY (CRM) domain, and Cell junction assembly
A0A022Q0W9, A0A022Q644, A0A022QDR6, A0A022QDX2, A0A022QU64 -> Mixed, incl. Methyltransferase, alpha-helical capping domain, and Protein of unknown function DUF761, plant
A0A022PT13, A0A022PW21, A0A022PYV1, A0A022Q0G8, A0A022Q2F8, A0A022QLU6, A0A022QVG3, A0A022QZ27, A0A022RDP2, A0A022RI94 -> Mixed, incl. Late embryogenesis abundant protein At5g17165-like, and LURP-one-related
A0A022PW21, A0A022Q0G8, A0A022Q2F8, A0A022QVG3, A0A022QZ27 -> Mixed, incl. Late embryogenesis abundant protein At5g17165-like, and Protein of unknown function DUF761, plant
A0A022PTY1, A0A022QNC3, A0A022R1P0, A0A022RF20, A0A022S2I8 -> Mixed, incl. Rho termination factor, N-terminal, and Transmembrane protein At5g59350-like
A0A022PYQ3, A0A022QDF7, A0A022RPE1, A0A022RTD2, A0A022S020 -> Mixed, incl. Cell junction assembly, and Cytochrome b6f complex assembly
